Organism: Chenopodium quinoa
Source: MapMan bin assignment (MapMan store resource 546)

Genes assigned to this bin (6):
aur62015613-ra, aur62020695-ra, aur62013148-ra, aur62029325-ra, aur62028030-ra, aur62010152-ra

MapMan bin: Chromatin organisation > post-translational histone modification > histone methylation > KDM1-type histone demethylase activities > histone demethylase (KDM1a/b/c)
Identifier: 12.3.1.3.1
Parent bin: Chromatin organisation > post-translational histone modification > histone methylation > KDM1-type histone demethylase activities
